A KEGG organism pathway
Organism: Enterococcus montenegrensis (Prokaryotes > Bacteria > Bacilli > Enterococcus)
The steps and any description are KEGG's general ones. This genome's genes are matched to them by orthology.

Reaction sequence 1 (genes listed for only part of it):
Step 1: Pyruvate => (R)-2-Methylmalate. Reaction R07399. No gene is listed for this step.
Step 2: (R)-2-Methylmalate <=> 2-Methylmaleate. (R)-2-Methylmalate <=> 2-Methylmaleate + H2O (R03896, EC 4.2.1.35). Catalysed by 3-isopropylmalate/(R)-2-methylmalate dehydratase large subunit: leuC (P3T75_02355); 3-isopropylmalate/(R)-2-methylmalate dehydratase small subunit: leuD (P3T75_02360).
Step 3: 2-Methylmaleate <=> D-erythro-3-Methylmalate. 2-Methylmaleate + H2O <=> D-erythro-3-Methylmalate (R03898, EC 4.2.1.35). Catalysed by 3-isopropylmalate/(R)-2-methylmalate dehydratase large subunit: leuC; 3-isopropylmalate/(R)-2-methylmalate dehydratase small subunit: leuD.
Step 4: D-erythro-3-Methylmalate <=> 2-Oxobutanoate. 2-Oxobutanoate + CO2 + NADH + H+ <=> D-erythro-3-Methylmalate + NAD+ (R00994, EC 1.1.1.85). Catalysed by 3-isopropylmalate dehydrogenase: leuB (P3T75_02350).

Further reactions:
- Pyruvate => (S)-2-Acetolactate. (S)-2-Acetolactate + CO2 <=> 2 Pyruvate (R00226, EC 2.2.1.6). Catalysed by acetolactate synthase I/II/III large subunit: ilvB (P3T75_08070), alsS (P3T75_06540); acetolactate synthase I/III small subunit: ilvN (P3T75_08065).
- (S)-2-Acetolactate => (R)-Acetoin. (S)-2-Acetolactate <=> (R)-Acetoin + CO2 (R02948, EC 4.1.1.5). Catalysed by acetolactate decarboxylase: budA (P3T75_06545).

Compounds on the reference map, across all species:
Pyruvate; Acetyl-CoA; L-Glutamate; 2-Oxoglutarate; Acetate; Glyoxylate; Propanoyl-CoA; 2-Oxobutanoate; cis-Aconitate; Itaconate; Itaconyl-CoA; 4-Methylene-L-glutamate; (R)-Acetoin; (3S)-Citramalyl-CoA; 4-Methylene-L-glutamine; Mesaconate; 2-Methylmaleate; trans-Aconitate; (R)-2-Methylmalate; (S)-2-Methylmalate; 2-Hydroxyglutarate; Propanoyl phosphate; L-threo-3-Methylaspartate; (S)-2-Acetolactate; L-erythro-3-Methylmalyl-CoA; 2-Methylfumaryl-CoA; L-threo-3-Methylmalate; Methyloxaloacetate; D-threo-3-Methylmalate; D-erythro-3-Methylmalate; Parapyruvate; 4-Hydroxy-4-methylglutamate; 4-Methylene-2-oxoglutarate; 4-Methyl-L-glutamate; 2-Hydroxyparaconate

This pathway is C5-Branched dibasic acid metabolism - Enterococcus montenegrensis.
KEGG pathway ems00660
Class: Metabolism > Carbohydrate metabolism

Related pathways:
- Glycolysis / Gluconeogenesis; Citrate cycle (TCA cycle); Alanine, aspartate and glutamate metabolism; Valine, leucine and isoleucine biosynthesis; Pyruvate metabolism; Propanoate metabolism; Nicotinate and nicotinamide metabolism
